Teichoic acid biosynthesis in Heliomicrobium gestii

Class: Cell wall biogenesis. Proteins placed by automatic annotation (unreviewed entries).

Member: N-acetylglucosaminyldiphosphoundecaprenol N-acetyl-beta-D-mannosaminyltransferase (EC 2.4.1.187). Genes: GTO89_08810 (A0A845LFB6)
  UDP-N-acetyl-alpha-D-mannosamine + N-acetyl-alpha-D-glucosaminyl-di-trans,octa-cis-undecaprenyl diphosphate = N-acetyl-beta-D-mannosaminyl-(1->4)-N-acetyl-alpha-D-glucosaminyl di-trans,octa-cis-undecaprenyl diphosphate + UDP + H(+) [RHEA:16053]
